Organism: Eikenella halliae. Proteins placed by automatic annotation (unreviewed entries).

Sub-pathway: CDP-diacylglycerol from sn-glycerol 3-phosphate
Step 3 of 3: phosphatidate cytidylyltransferase (EC 2.7.7.41). Genes: A7Q00_04660 (A0A1B6VZL0)
  a 1,2-diacyl-sn-glycero-3-phosphate + CTP + H(+) = a CDP-1,2-diacyl-sn-glycerol + diphosphate [RHEA:16229]

Pathway: CDP-diacylglycerol biosynthesis (phospholipid metabolism) in Eikenella halliae.
